Organism: Paramormyrops kingsleyae. Proteins placed by automatic annotation (unreviewed entries).

Member: phosphoenolpyruvate carboxykinase (GTP) (EC 4.1.1.32). Genes: ENSPKIG00000004654.1 (A0A3B3RM25)
  oxaloacetate + GTP = phosphoenolpyruvate + GDP + CO2 [RHEA:10388]
  L-seryl-[protein] + GTP = O-phospho-L-seryl-[protein] + GDP + H(+) [RHEA:64020]
Member: fructose-bisphosphatase (EC 3.1.3.11). Genes: ENSPKIG00000018383.1 (A0A3B3R0Z4), ENSPKIG00000003215.1 (A0A3B3RF38)
  beta-D-fructose 1,6-bisphosphate + H2O = beta-D-fructose 6-phosphate + phosphate [RHEA:11064]
Member: glucose-6-phosphatase (EC 3.1.3.9). Genes: ENSPKIG00000001818.1 (A0A3B3RBA0)
  D-glucose 6-phosphate + H2O = D-glucose + phosphate [RHEA:16689]
Member: triose-phosphate isomerase (EC 5.3.1.1); methylglyoxal synthase (EC 4.2.3.3). Genes: ENSPKIG00000008843.1 (A0A3B3S755)
  D-glyceraldehyde 3-phosphate = dihydroxyacetone phosphate [RHEA:18585]
  dihydroxyacetone phosphate = methylglyoxal + phosphate [RHEA:17937]
Member: pyruvate carboxylase (EC 6.4.1.1). Genes: ENSPKIG00000024799.1 (A0A3B3QW66)
  hydrogencarbonate + pyruvate + ATP = oxaloacetate + ADP + phosphate + H(+) [RHEA:20844]
Other members. Genes: ENSPKIG00000021038.1 (A0A3B3QA92), ENSPKIG00000024799.1 (A0A3B3QWA9), ENSPKIG00000001796.1 (A0A3B3RAE1), ENSPKIG00000018229.1 (A0A3B3TF18)

Pathway: gluconeogenesis (carbohydrate biosynthesis) in Paramormyrops kingsleyae.
